Pathway: Lysine biosynthesis - Leuconostoc garlicum
KEGG pathway lgc00300
Organism: Leuconostoc garlicum (Prokaryotes > Bacteria > Bacilli > Leuconostoc)
Projected from a reference pathway through KEGG orthologs, so not all of it need apply to this organism.
Class: Metabolism > Amino acid metabolism

Lysine biosynthesis, acetyl-DAP pathway, aspartate => lysine (module M00525, partly present)
Step 1: L-Aspartate => 4-Phospho-L-aspartate. ATP + L-Aspartate <=> ADP + 4-Phospho-L-aspartate (R00480, EC 2.7.2.4). Catalysed by aspartate kinase: A9176_06175.
Step 2: 4-Phospho-L-aspartate => L-Aspartate 4-semialdehyde. L-Aspartate 4-semialdehyde + Orthophosphate + NADP+ <=> 4-Phospho-L-aspartate + NADPH + H+ (R02291, EC 1.2.1.11). Catalysed by aspartate-semialdehyde dehydrogenase: A9176_01990.
Step 3: L-Aspartate 4-semialdehyde => (2S,4S)-4-Hydroxy-2,3,4,5-tetrahydrodipicolinate. L-Aspartate 4-semialdehyde + Pyruvate <=> (2S,4S)-4-Hydroxy-2,3,4,5-tetrahydrodipicolinate + H2O (R10147, EC 4.3.3.7). Catalysed by 4-hydroxy-tetrahydrodipicolinate synthase: A9176_08130.
Step 4: (2S,4S)-4-Hydroxy-2,3,4,5-tetrahydrodipicolinate => 2,3,4,5-Tetrahydrodipicolinate. 2,3,4,5-Tetrahydrodipicolinate + NAD+ + H2O <=> (2S,4S)-4-Hydroxy-2,3,4,5-tetrahydrodipicolinate + NADH + H+ (R04198, EC 1.17.1.8). Catalysed by 4-hydroxy-tetrahydrodipicolinate reductase: A9176_08125. Alternatively: 2,3,4,5-Tetrahydrodipicolinate + NADP+ + H2O <=> (2S,4S)-4-Hydroxy-2,3,4,5-tetrahydrodipicolinate + NADPH + H+ (R04199, EC 1.17.1.8). Catalysed by 4-hydroxy-tetrahydrodipicolinate reductase: A9176_08125.
Step 5: 2,3,4,5-Tetrahydrodipicolinate => N-Acetyl-L-2-amino-6-oxopimelate. Reaction R04364. No gene is listed for this step.
Step 6: N-Acetyl-L-2-amino-6-oxopimelate => N6-Acetyl-LL-2,6-diaminoheptanedioate. N6-Acetyl-LL-2,6-diaminoheptanedioate + 2-Oxoglutarate <=> N-Acetyl-L-2-amino-6-oxopimelate + L-Glutamate (R04467, EC 2.6.1.-). Catalysed by aminotransferase: A9176_01560, A9176_05705, A9176_07850.
Step 7: N6-Acetyl-LL-2,6-diaminoheptanedioate <=> LL-2,6-Diaminoheptanedioate. N6-Acetyl-LL-2,6-diaminoheptanedioate + H2O <=> Acetate + LL-2,6-Diaminoheptanedioate (R02733, EC 3.5.1.47). Catalysed by N-acetyldiaminopimelate deacetylase: A9176_08135.
Step 8: LL-2,6-Diaminoheptanedioate <=> meso-2,6-Diaminoheptanedioate. Reaction R02735. No gene is listed for this step.
Step 9: meso-2,6-Diaminoheptanedioate => L-Lysine. meso-2,6-Diaminoheptanedioate <=> L-Lysine + CO2 (R00451, EC 4.1.1.20). Catalysed by diaminopimelate decarboxylase: A9176_08145.

Lysine biosynthesis, succinyl-DAP pathway, aspartate => lysine (module M00016, partly present)
Step 1: L-Aspartate => 4-Phospho-L-aspartate. Reaction R00480 (A9176_06175), as in step 1 of module M00525.
Step 2: 4-Phospho-L-aspartate => L-Aspartate 4-semialdehyde. Reaction R02291 (A9176_01990), as in step 2 of module M00525.
Step 3: L-Aspartate 4-semialdehyde => (2S,4S)-4-Hydroxy-2,3,4,5-tetrahydrodipicolinate. Reaction R10147 (A9176_08130), as in step 3 of module M00525.
Step 4: (2S,4S)-4-Hydroxy-2,3,4,5-tetrahydrodipicolinate => 2,3,4,5-Tetrahydrodipicolinate. Reaction R04198 (A9176_08125), as in step 4 of module M00525. Alternatively: Reaction R04199 (A9176_08125), as in step 4 of module M00525.
Step 5: 2,3,4,5-Tetrahydrodipicolinate => N-Succinyl-2-L-amino-6-oxoheptanedioate. Succinyl-CoA + 2,3,4,5-Tetrahydrodipicolinate + H2O <=> CoA + N-Succinyl-2-L-amino-6-oxoheptanedioate (R04365, EC 2.3.1.117). Catalysed by 2,3,4,5-tetrahydropyridine-2,6-dicarboxylate N-succinyltransferase: A9176_08140.
Step 6: N-Succinyl-2-L-amino-6-oxoheptanedioate <=> N-Succinyl-LL-2,6-diaminoheptanedioate. N-Succinyl-LL-2,6-diaminoheptanedioate + 2-Oxoglutarate <=> N-Succinyl-2-L-amino-6-oxoheptanedioate + L-Glutamate (R04475, EC 2.6.1.17). Catalysed by acetylornithine/N-succinyldiaminopimelate aminotransferase: argD (A9176_02825).
Step 7: N-Succinyl-LL-2,6-diaminoheptanedioate => LL-2,6-Diaminoheptanedioate. Reaction R02734. No gene is listed for this step.
Step 8: LL-2,6-Diaminoheptanedioate <=> meso-2,6-Diaminoheptanedioate. Reaction R02735. No gene is listed for this step.
Step 9: meso-2,6-Diaminoheptanedioate => L-Lysine. Reaction R00451 (A9176_08145), as in step 9 of module M00525.

Further reactions
  2-Oxoadipate <=> L-2-Aminoadipate. L-2-Aminoadipate + 2-Oxoglutarate <=> 2-Oxoadipate + L-Glutamate (R01939, EC 2.6.1.39). Catalysed by 2-aminoadipate transaminase: A9176_06445.
  meso-2,6-Diaminoheptanedioate => UDP-N-acetylmuramoyl-L-alanyl-gamma-D-glutamyl-meso-2,6-diaminopimelate. ATP + UDP-N-acetylmuramoyl-L-alanyl-D-glutamate + meso-2,6-Diaminoheptanedioate <=> ADP + Orthophosphate + UDP-N-acetylmuramoyl-L-alanyl-gamma-D-glutamyl-meso-2,6-diaminopimelate (R02788, EC 6.3.2.13). Catalysed by UDP-N-acetylmuramoyl-L-alanyl-D-glutamate--2,6-diaminopimelate ligase: A9176_07460.
  UDP-N-acetylmuramoyl-L-alanyl-gamma-D-glutamyl-meso-2,6-diaminopimelate => UDP-N-acetylmuramoyl-L-alanyl-D-glutamyl-6-carboxy-L-lysyl-D-alanyl-D-alanine. ATP + UDP-N-acetylmuramoyl-L-alanyl-gamma-D-glutamyl-meso-2,6-diaminopimelate + D-Alanyl-D-alanine <=> ADP + Orthophosphate + UDP-N-acetylmuramoyl-L-alanyl-D-glutamyl-6-carboxy-L-lysyl-D-alanyl-D-alanine (R04617, EC 6.3.2.10). Catalysed by UDP-N-acetylmuramoyl-tripeptide--D-alanyl-D-alanine ligase: A9176_00835.
  L-Homoserine <=> L-Aspartate 4-semialdehyde. L-Homoserine + NAD+ <=> L-Aspartate 4-semialdehyde + NADH + H+ (R01773, EC 1.1.1.3). Catalysed by homoserine dehydrogenase: A9176_06185.
  L-Homoserine <=> L-Aspartate 4-semialdehyde. L-Homoserine + NADP+ <=> L-Aspartate 4-semialdehyde + NADPH + H+ (R01775, EC 1.1.1.3). Catalysed by homoserine dehydrogenase: A9176_06185.

Compounds on the reference map, across all species
Acetyl-CoA; 2-Oxoglutarate; L-Lysine; L-Aspartate; L-Homoserine; 2-Oxoadipate; L-Aspartate 4-semialdehyde; N6-(L-1,3-Dicarboxypropyl)-L-lysine; LL-2,6-Diaminoheptanedioate; meso-2,6-Diaminoheptanedioate; L-2-Aminoadipate; (R)-2-Hydroxybutane-1,2,4-tricarboxylate; 4-Phospho-L-aspartate; L-2-Amino-6-oxoheptanedioate; 2,3,4,5-Tetrahydrodipicolinate; (Z)-But-1-ene-1,2,4-tricarboxylate; L-2-Aminoadipate 6-semialdehyde; N6-Acetyl-LL-2,6-diaminoheptanedioate; N-Succinyl-LL-2,6-diaminoheptanedioate; N-Succinyl-2-L-amino-6-oxoheptanedioate; UDP-N-acetylmuramoyl-L-alanyl-gamma-D-glutamyl-meso-2,6-diaminopimelate; UDP-N-acetylmuramoyl-L-alanyl-D-glutamyl-6-carboxy-L-lysyl-D-alanyl-D-alanine; alpha-Aminoadipoyl-S-acyl enzyme; N-Acetyl-L-2-amino-6-oxopimelate; L-2-Aminoadipate adenylate; Homoisocitrate; L-Pyrrolysine; LysW-gamma-L-alpha-aminoadipate; LysW-gamma-L-alpha-aminoadipyl 6-phosphate; LysW-gamma-L-alpha-aminoadipate 6-semialdehyde; LysW-gamma-L-lysine; (2S,4S)-4-Hydroxy-2,3,4,5-tetrahydrodipicolinate; (2R,3R)-3-Methylornithine; (2R,3R)-3-Methylornithinyl-N6-lysine; (2R,3R)-3-Methylglutamyl-5-semialdehyde-N6-lysine

Related pathways
  Glycolysis / Gluconeogenesis; Citrate cycle (TCA cycle); Alanine, aspartate and glutamate metabolism; Glycine, serine and threonine metabolism; Peptidoglycan biosynthesis; Pyruvate metabolism
